Riboflavin biosynthesis in Pseudovibrio axinellae

Class: Cofactor biosynthesis. Proteins placed by automatic annotation (unreviewed entries).

Sub-pathway: 2-hydroxy-3-oxobutyl phosphate from D-ribulose 5-phosphate
Step 1 of 1: 3,4-dihydroxy-2-butanone-4-phosphate synthase (EC 4.1.99.12). Genes: ribBA (PsAD2_02359, A0A165YHB0)
  D-ribulose 5-phosphate = (2S)-2-hydroxy-3-oxobutyl phosphate + formate + H(+) [RHEA:18457]

Sub-pathway: 5-amino-6-(D-ribitylamino)uracil from GTP
Step 2 of 4: diaminohydroxyphosphoribosylaminopyrimidine deaminase (EC 3.5.4.26); 5-amino-6-(5-phosphoribosylamino)uracil reductase (EC 1.1.1.193). Genes: ribD_2 (PsAD2_03366, A0A165WP34)
  2,5-diamino-6-hydroxy-4-(5-phosphoribosylamino)-pyrimidine + H2O + H(+) = 5-amino-6-(5-phospho-D-ribosylamino)uracil + NH4(+) [RHEA:21868]
  5-amino-6-(5-phospho-D-ribitylamino)uracil + NADP(+) = 5-amino-6-(5-phospho-D-ribosylamino)uracil + NADPH + H(+) [RHEA:17845]

Sub-pathway: riboflavin from 2-hydroxy-3-oxobutyl phosphate and 5-amino-6-(D-ribitylamino)uracil
Step 1 of 2: 6,7-dimethyl-8-ribityllumazine synthase (EC 2.5.1.78). Genes: ribH1 (PsAD2_03364, A0A165WP29)
  (2S)-2-hydroxy-3-oxobutyl phosphate + 5-amino-6-(D-ribitylamino)uracil = 6,7-dimethyl-8-(1-D-ribityl)lumazine + phosphate + 2 H2O + H(+) [RHEA:26152]
